Carbohydrate-active enzymes of one genome, by CAZy family (locus or protein name [GenBank protein]).
Glycoside Hydrolases (GH) in 26 proteins; GlycosylTransferases (GT) in 41 proteins; Carbohydrate Esterases (CE) in 2 proteins; Carbohydrate-Binding Modules (CBM) in 5 proteins

GH3 (1): Atc_0242 [AEK56893.1]
GH8 (1): Atc_0489 [AEK57139.1]
GH15 (2): Atc_1056 [AEK57705.1]; Atc_1439 [AEK58088.1]
GH19 (2): Atc_2739 [AEK59386.1]; Atc_2743 [AEK59390.1]
GH23 (9): Atc_0116 [AEK56767.1]; Atc_0883 [AEK57532.1]; Atc_2059 [AEK58707.1]; Atc_2094 [AEK58742.1]; Atc_2868 [AEK59514.1]; Atc_m116 [AEK59647.1]; Atc_0169 (fragment) [AEK56820.1]; Atc_1167 [AEK57816.1]; Atc_1269 [AEK57918.1]
GH23+CBM50+CBM50+CBM50+CBM50 (1): Atc_2444 [AEK59092.1]
GH57 (2): Atc_0525 (fragment) [AEK57175.1]; Atc_0526 [AEK57176.1]
GH73 (1): Atc_1468 [AEK58117.1]
GH103 (1): Atc_1339 [AEK57988.1]
GH166+CE21 (1): Atc_0041 [AEK56692.1]
GH186 (1): Atc_2276 [AEK58924.1]
GHnc (2): Atc_1215 [AEK57864.1]; Atc_2040 [AEK58688.1]
GT2 (11): Atc_0126 [AEK56777.1]; Atc_0222 [AEK56873.1]; Atc_0495 [AEK57145.1]; Atc_0516 [AEK57166.1]; Atc_0769 [AEK57418.1]; Atc_2274 [AEK58922.1]; Atc_2642 [AEK59289.1]; Atc_2602 (fragment) [AEK59249.1]; Atc_2603 (fragment) [AEK59250.1]; Atc_2636 [AEK59283.1]; Atc_2637 [AEK59284.1]
GT2+GT2+GT4 (1): Atc_0781 [AEK57430.1]
GT2+GTnc (1): Atc_1474 [AEK58123.1]
GT4 (9): Atc_0209 [AEK56860.1]; Atc_0048 [AEK56699.1]; Atc_1348 [AEK57997.1]; Atc_1727 [AEK58375.1]; Atc_1728 [AEK58376.1]; Atc_0210 (fragment) [AEK56861.1]; Atc_0212 (fragment) [AEK56863.1]; Atc_0218 [AEK56869.1]; Atc_2640 [AEK59287.1]
GT5 (1): Atc_0384 [AEK57035.1]
GT9 (3): Atc_2324 [AEK58972.1]; Atc_2635 [AEK59282.1]; Atc_2766 [AEK59413.1]
GT19 (1): Atc_0856 [AEK57505.1]
GT21 (1): Atc_2237 [AEK58885.1]
GT28 (1): Atc_2660 [AEK59307.1]
GT30 (1): Atc_0385 (fragment) [AEK57036.1]
GT35 (2): Atc_1529 [AEK58178.1]; Atc_2667 [AEK59314.1]
GT51 (3): Atc_0451 [AEK57102.1]; Atc_1323 [AEK57972.1]; Atc_1427 [AEK58076.1]
GT83 (2): Atc_0127 [AEK56778.1]; Atc_2592 [AEK59239.1]
GT119 (2): Atc_2375 [AEK59023.1]; Atc_2659 [AEK59306.1]
CE11 (1): Atc_2646 [AEK59293.1]
CBM48+GH13 (2): Atc_0339 [AEK56990.1]; Atc_2253 [AEK58901.1]
CBM50 (2): Atc_0014 [AEK56665.1]; Atc_m117 [AEK59648.1]

This is Acidithiobacillus caldus SM-1.